Organism: Ectothiorhodospira magna. Proteins placed by automatic annotation (unreviewed entries).

Sub-pathway: malonyl-CoA from acetyl-CoA
Step 1 of 1: biotin carboxylase (EC 6.3.4.14). Genes: SAMN05421693_10840 (A0A1H9BA24), SAMN05421693_11543 (A0A1H9CZ65)
  N(6)-biotinyl-L-lysyl-[protein] + hydrogencarbonate + ATP = N(6)-carboxybiotinyl-L-lysyl-[protein] + ADP + phosphate + H(+) [RHEA:13501]
Step 1 of 1: acetyl-CoA carboxytransferase (EC 2.1.3.15). Genes: accA (SAMN05421693_11329, A0A1H9CC49), accD (SAMN05421693_12023, A0A1H9E585)
  N(6)-carboxybiotinyl-L-lysyl-[protein] + acetyl-CoA = N(6)-biotinyl-L-lysyl-[protein] + malonyl-CoA [RHEA:54728]

Pathway: malonyl-CoA biosynthesis (lipid metabolism) in Ectothiorhodospira magna.
